7-cyano-7-deazaguanine biosynthesis in Hymenobacter edaphi

Class: Purine metabolism. Proteins placed by automatic annotation (unreviewed entries).

Member: 6-carboxytetrahydropterin synthase (EC 4.1.2.50). Genes: DLM85_16045 (A0A328BEG4), DLM85_12885 (A0A328BJD3)
  7,8-dihydroneopterin 3'-triphosphate + H2O = 6-carboxy-5,6,7,8-tetrahydropterin + triphosphate + acetaldehyde + 2 H(+) [RHEA:27966]
Member: 7-carboxy-7-deazaguanine synthase (EC 4.3.99.3). Genes: queE (DLM85_03705, A0A328BRS7)
  6-carboxy-5,6,7,8-tetrahydropterin + H(+) = 7-carboxy-7-carbaguanine + NH4(+) [RHEA:27974]
